Upstream protein: Dgat2
Organism: Rattus norvegicus (translated from human by orthology)
Modification: phosphorylation
Evidence: text mining, prediction, high-throughput screens or automatic expansion of pathway diagrams; not curated as such by hand; the effect may be indirect
Protein name: Diacylglycerol O-acyltransferase 2

Proteins and sites reported downstream:
- Insr: Thr1188 [REACH; PMID 33923817]